Pathway: Phosphotransferase system (PTS) - Streptococcus nidrosiense
KEGG pathway snid02060
Organism: Streptococcus nidrosiense (Prokaryotes > Bacteria > Bacilli > Streptococcus)
Projected from a reference pathway through KEGG orthologs, so not all of it need apply to this organism.
Only part of this genome's gene assignments is listed here.
Class: Environmental Information Processing > Membrane transport

Interactions and regulation (reference wiring, genes placed by orthology)
- D-Mannose is linked to the complex of AAFQ93_03060 [manY] + AAFQ93_01545 [manXa]/AAFQ93_03065 [manX] (relation type not given).
- The complex of AAFQ93_03060 [manY] + AAFQ93_01545 [manXa]/AAFQ93_03065 [manX] is linked to D-Mannose 6-phosphate (relation type not given).
- pfkB is linked to beta-D-Fructose 1,6-bisphosphate (relation type not given).

Genes
- pfkB (AAFQ93_08255): 1-phosphofructokinase [K00882; EC 2.7.1.56]
- AAFQ93_01545: PTS sugar transporter subunit IIA [K02793; EC 2.7.1.191]
- AAFQ93_03065: PTS sugar transporter subunit IIB [K02794; EC 2.7.1.191]
- AAFQ93_03060: PTS mannose/fructose/sorbose transporter subunit IIC [K02795]
- ptsP (AAFQ93_06240): phosphoenolpyruvate-protein phosphotransferase (PTS system enzyme I) [K08483; EC 2.7.3.9]
- AAFQ93_08395: PTS transporter subunit IIBC [K20108; EC 2.7.1.208]
